GDP-L-fucose biosynthesis via de novo pathway in Pseudideonella sakaiensis

Class: Nucleotide-sugar biosynthesis. Proteins placed by automatic annotation (unreviewed entries).

Sub-pathway: GDP-L-fucose from GDP-alpha-D-mannose
Step 2 of 2: GDP-L-fucose synthase (EC 1.1.1.271). Genes: fcl (ISF6_2906, A0A0K8P332)
  GDP-beta-L-fucose + NADP(+) = GDP-4-dehydro-alpha-D-rhamnose + NADPH + H(+) [RHEA:18885]
